Lipid IV(A) biosynthesis in Paraburkholderia franconis

Class: Glycolipid biosynthesis. Proteins placed by automatic annotation (unreviewed entries).

Sub-pathway: lipid IV(A) from (3R)-3-hydroxytetradecanoyl-[acyl-carrier-protein] and UDP-N-acetyl-alpha-D-glucosamine
Step 1 of 6: acyl-[acyl-carrier-protein]--UDP-N-acetylglucosamine O-acyltransferase (EC 2.3.1.129). Genes: lpxA (GCT13_09900, A0A7X1N935)
  a (3R)-hydroxyacyl-[ACP] + UDP-N-acetyl-alpha-D-glucosamine = a UDP-3-O-[(3R)-3-hydroxyacyl]-N-acetyl-alpha-D-glucosamine + holo-[ACP] [RHEA:67812]
Step 2 of 6: UDP-3-O-acyl-N-acetylglucosamine deacetylase (EC 3.5.1.108). Genes: lpxC (GCT13_03325, A0A7X1N6L1)
  a UDP-3-O-[(3R)-3-hydroxyacyl]-N-acetyl-alpha-D-glucosamine + H2O = a UDP-3-O-[(3R)-3-hydroxyacyl]-alpha-D-glucosamine + acetate [RHEA:67816]
Step 4 of 6: UDP-2,3-diacylglucosamine diphosphatase (EC 3.6.1.54). Genes: lpxH (GCT13_10270, A0A7X1N8F0)
  UDP-2-N,3-O-bis[(3R)-3-hydroxytetradecanoyl]-alpha-D-glucosamine + H2O = 2-N,3-O-bis[(3R)-3-hydroxytetradecanoyl]-alpha-D-glucosaminyl 1-phosphate + UMP + 2 H(+) [RHEA:25213]
Step 6 of 6: tetraacyldisaccharide 4'-kinase (EC 2.7.1.130). Genes: lpxK (GCT13_04685, A0A7X1TEF9)
  a lipid A disaccharide + ATP = a lipid IVA + ADP + H(+) [RHEA:67840]
